16bestgem Desmarestia herbacea MALE: streptorubin B biosynthesis
Organism: Desmarestia herbacea
20 reactions and 24 genes.

- H+ + acetyl-CoA + a malonyl-[acp] => an acetoacetyl-[acp] + CoA + CO2 in the cytosol. beta-ketoacyl-ACP synthase (2), encoded by D_herbacea_M_contig328_8776_1.
- an acetoacetyl-[acp] + NADPH + H+ => a (3R)-3-hydroxybutanoyl-[acp] + NADP+ in the cytosol. acetoacetyl-[acyl-carrier protein] reductase, encoded by (D_herbacea_M_contig18_4248_1) or (D_herbacea_M_contig182_4306_1) or (D_herbacea_M_contig525_12293_1) or (D_herbacea_M_contig5_11860_1) or (D_herbacea_M_contig16_3297_1) or (D_herbacea_M_contig18_4248_1 and D_herbacea_M_contig16_3297_1) or (D_herbacea_M_contig153_3052_1) or (D_herbacea_M_contig507_12049_1 and D_herbacea_M_contig117_1360_1 and D_herbacea_M_contig177_4087_1) or (D_herbacea_M_contig115_1267_1).
- a (3R)-3-hydroxybutanoyl-[acp] => H2O + a (2E)-but-2-enoyl-[acp] in the cytosol. (3R)-3-hydroxybutanoyl-[acyl-carrier-protein] hydratase, encoded by D_herbacea_M_contig267_7209_1.
- a (2E)-but-2-enoyl-[acp] + NADH + H+ => a butanoyl-[acp] + NAD+ in the cytosol. crotonyl-[acp] reductase, encoded by (D_herbacea_M_contig1_113_1) or (D_herbacea_M_contig78_14781_1) or (D_herbacea_M_contig62_13486_1).
- a butanoyl-[acp] + a malonyl-[acp] + H+ => a 3-oxohexanoyl-[acp] + CO2 + a soluble [acyl-carrier protein] in the cytosol. 3-oxo-hexanoyl-[acyl-carrier protein] synthase, encoded by (D_herbacea_M_contig328_8777_1) or (D_herbacea_M_contig27_7374_1) or (D_herbacea_M_contig27_7293_1) or (D_herbacea_M_contig279_7556_1 and D_herbacea_M_contig279_7557_1 and D_herbacea_M_contig19_4463_1) or (D_herbacea_M_contig328_8777_1 and D_herbacea_M_contig27_7293_1 and D_herbacea_M_contig27_7374_1) or (D_herbacea_M_contig328_8777_1 and D_herbacea_M_contig27_7293_1) or (D_herbacea_M_contig273_7425_1) or (D_herbacea_M_contig7_14169_1) or (D_herbacea_M_contig328_8776_1) or (D_herbacea_M_contig335_8939_1).
- a 3-oxohexanoyl-[acp] + NADPH + H+ => a (3R)-3-hydroxyhexanoyl-[acp] + NADP+ in the cytosol. 3-hydroxyhexanoyl-[acyl-carrier protein] reductase, encoded by (D_herbacea_M_contig182_4306_1) or (D_herbacea_M_contig525_12293_1) or (D_herbacea_M_contig16_3297_1) or (D_herbacea_M_contig18_4248_1) or (D_herbacea_M_contig5_11860_1) or (D_herbacea_M_contig18_4248_1 and D_herbacea_M_contig16_3297_1) or (D_herbacea_M_contig153_3052_1) or (D_herbacea_M_contig507_12049_1 and D_herbacea_M_contig117_1360_1 and D_herbacea_M_contig177_4087_1) or (D_herbacea_M_contig115_1267_1).
- a (3R)-3-hydroxyhexanoyl-[acp] => a (2E)-hex-2-enoyl-[acp] + H2O in the cytosol. (3R)-3-Hydroxybutanoyl-[acyl-carrier-protein] hydro-lyase, encoded by D_herbacea_M_contig267_7209_1.
- a (2E)-hex-2-enoyl-[acp] + NADH + H+ => a hexanoyl-[acp] + NAD+ in the cytosol. trans hex-2-enoyl-[acp]-reductase, encoded by (D_herbacea_M_contig1_113_1) or (D_herbacea_M_contig78_14781_1) or (D_herbacea_M_contig62_13486_1).
- a hexanoyl-[acp] + a malonyl-[acp] + H+ => a 3-oxooctanoyl-[acp] + CO2 + a soluble [acyl-carrier protein] in the cytosol. 3-oxo-octanoyl-[acyl-carrier protein] synthase, encoded by (D_herbacea_M_contig27_7374_1) or (D_herbacea_M_contig328_8777_1) or (D_herbacea_M_contig27_7293_1) or (D_herbacea_M_contig279_7556_1 and D_herbacea_M_contig279_7557_1 and D_herbacea_M_contig19_4463_1) or (D_herbacea_M_contig328_8777_1 and D_herbacea_M_contig27_7293_1 and D_herbacea_M_contig27_7374_1) or (D_herbacea_M_contig328_8777_1 and D_herbacea_M_contig27_7293_1) or (D_herbacea_M_contig273_7425_1) or (D_herbacea_M_contig7_14169_1) or (D_herbacea_M_contig328_8776_1) or (D_herbacea_M_contig335_8939_1).
- a 3-oxooctanoyl-[acp] + NADPH + H+ => a (3R)-3-hydroxyoctanoyl-[acp] + NADP+ in the cytosol. 3-oxo-octanoyl-[acyl-carrier protein] reductase, encoded by (D_herbacea_M_contig525_12293_1) or (D_herbacea_M_contig5_11860_1) or (D_herbacea_M_contig18_4248_1) or (D_herbacea_M_contig16_3297_1) or (D_herbacea_M_contig182_4306_1) or (D_herbacea_M_contig18_4248_1 and D_herbacea_M_contig16_3297_1) or (D_herbacea_M_contig153_3052_1) or (D_herbacea_M_contig507_12049_1 and D_herbacea_M_contig117_1360_1 and D_herbacea_M_contig177_4087_1) or (D_herbacea_M_contig115_1267_1).
- a (3R)-3-hydroxyoctanoyl-[acp] => a (2E)-oct-2-enoyl-[acp] + H2O in the cytosol. (3R)-3-hydroxyoctanoyl-[acyl-carrier protein] hydro-lyase (oct-2-enoyl-[acyl-carrier protein]-forming), encoded by D_herbacea_M_contig267_7209_1.
- a (2E)-oct-2-enoyl-[acp] + NADH + H+ => an octanoyl-[acp] + NAD+ in the cytosol. trans oct-2-enoyl-[acp] reductase, encoded by (D_herbacea_M_contig1_113_1) or (D_herbacea_M_contig78_14781_1) or (D_herbacea_M_contig62_13486_1).
- an octanoyl-[acp] + a malonyl-[acp] + H+ => a 3-oxodecanoyl-[acp] + CO2 + a soluble [acyl-carrier protein] in the cytosol. 3-oxo-decanoyl-[acyl-carrier protein] synthase, encoded by (D_herbacea_M_contig27_7374_1) or (D_herbacea_M_contig328_8777_1) or (D_herbacea_M_contig27_7293_1) or (D_herbacea_M_contig328_8777_1 and D_herbacea_M_contig27_7293_1) or (D_herbacea_M_contig273_7425_1).
- a 3-oxodecanoyl-[acp] + NADPH + H+ => a (3R)-3-hydroxydecanoyl-[acp] + NADP+ in the cytosol. 3-oxo-decanoyl-[acyl-carrier protein] reductase, encoded by (D_herbacea_M_contig5_11860_1) or (D_herbacea_M_contig18_4248_1) or (D_herbacea_M_contig182_4306_1) or (D_herbacea_M_contig525_12293_1) or (D_herbacea_M_contig16_3297_1) or (D_herbacea_M_contig18_4248_1 and D_herbacea_M_contig16_3297_1) or (D_herbacea_M_contig153_3052_1) or (D_herbacea_M_contig507_12049_1 and D_herbacea_M_contig117_1360_1 and D_herbacea_M_contig177_4087_1) or (D_herbacea_M_contig115_1267_1).
- a (3R)-3-hydroxydecanoyl-[acp] => a (2E)-dec-2-enoyl-[acp] + H2O in the cytosol. (3R)-3-hydroxydecanoyl-[acyl-carrier protein] hydro-lyase, encoded by D_herbacea_M_contig267_7209_1.
- a (2E)-dec-2-enoyl-[acp] + NADH + H+ => a decanoyl-[acp] + NAD+ in the cytosol. trans-Δ2-decenoyl-[acp]-reductase, encoded by (D_herbacea_M_contig1_113_1) or (D_herbacea_M_contig78_14781_1) or (D_herbacea_M_contig62_13486_1).
- a decanoyl-[acp] + a malonyl-[acp] + H+ => a 3-oxododecanoyl-[acp] + CO2 + a soluble [acyl-carrier protein] in the cytosol. 3-oxo-dodecanoyl-[acyl-carrier protein] synthase, encoded by (D_herbacea_M_contig27_7293_1) or (D_herbacea_M_contig27_7374_1) or (D_herbacea_M_contig328_8777_1) or (D_herbacea_M_contig328_8777_1 and D_herbacea_M_contig27_7293_1) or (D_herbacea_M_contig273_7425_1).
- a 3-oxododecanoyl-[acp] + NADPH + H+ => a (3R)-3-hydroxydodecanoyl-[acp] + NADP+ in the cytosol. 3-oxo-dodecanoyl-[acyl-carrier protein] reductase, encoded by (D_herbacea_M_contig182_4306_1) or (D_herbacea_M_contig18_4248_1) or (D_herbacea_M_contig5_11860_1) or (D_herbacea_M_contig525_12293_1) or (D_herbacea_M_contig16_3297_1) or (D_herbacea_M_contig18_4248_1 and D_herbacea_M_contig16_3297_1) or (D_herbacea_M_contig507_12049_1 and D_herbacea_M_contig117_1360_1 and D_herbacea_M_contig177_4087_1) or (D_herbacea_M_contig115_1267_1) or (D_herbacea_M_contig153_3052_1).
- a (3R)-3-hydroxydodecanoyl-[acp] => a (2E)-dodec-2-enoyl-[acp] + H2O in the cytosol. (3R)-3-Hydroxybutanoyl-[acyl-carrier-protein] hydro-lyase, encoded by D_herbacea_M_contig267_7209_1.
- a (2E)-dodec-2-enoyl-[acp] + NADH + H+ => a dodecanoyl-[acp] + NAD+ in the cytosol. trans dodec-2-enoyl-[acp] reductase, encoded by (D_herbacea_M_contig1_113_1) or (D_herbacea_M_contig78_14781_1) or (D_herbacea_M_contig62_13486_1).

Genes: D_herbacea_M_contig328_8776_1, D_herbacea_M_contig267_7209_1, D_herbacea_M_contig18_4248_1, D_herbacea_M_contig182_4306_1, D_herbacea_M_contig525_12293_1, D_herbacea_M_contig5_11860_1, D_herbacea_M_contig16_3297_1, D_herbacea_M_contig153_3052_1, D_herbacea_M_contig507_12049_1, D_herbacea_M_contig117_1360_1, D_herbacea_M_contig177_4087_1, D_herbacea_M_contig115_1267_1, D_herbacea_M_contig328_8777_1, D_herbacea_M_contig27_7374_1, D_herbacea_M_contig27_7293_1, D_herbacea_M_contig279_7556_1, D_herbacea_M_contig279_7557_1, D_herbacea_M_contig19_4463_1, D_herbacea_M_contig273_7425_1, D_herbacea_M_contig7_14169_1, D_herbacea_M_contig335_8939_1, D_herbacea_M_contig1_113_1, D_herbacea_M_contig78_14781_1, D_herbacea_M_contig62_13486_1